EMBL GEMs Pseudoalteromonas rubra SCSIO 6842: Cell Envelope Biosynthesis
Organism: Pseudoalteromonas rubra SCSIO 6842
99 reactions and 41 genes.
The model file names no subsystems; reactions are grouped by the subsystem or pathway that their identifiers have in BiGG, VMH, KEGG or MetaCyc, so a group may be only a fragment of its pathway.

reaction | equation | compartment | EC | gene rule | PMID
3-oxoacyl-[acyl-carrier-protein] reductase (n-C4:0) | Acetoacetyl-ACP + H+ + Nicotinamide adenine dinucleotide phosphate - reduced <-> (3R)-3-Hydroxyacyl-[acyl-carrier protein] + Nicotinamide adenine dinucleotide phosphate | cytosol | 1.1.1.100 | fabG or WP_049866073.1 or WP_058798669.1 | -
3-hydroxyacyl-[acyl-carrier-protein] dehydratase (n-C4:0) | (3R)-3-Hydroxyacyl-[acyl-carrier protein] -> But-2-enoyl-[acyl-carrier protein] + H2O | cytosol | 4.2.1.58 | WP_049864164.1 or WP_054015673.1 | -
Enoyl-[acyl-carrier-protein] reductase (NADH) (n-C4:0) | But-2-enoyl-[acyl-carrier protein] + H+ + Nicotinamide adenine dinucleotide - reduced -> Butyryl-ACP (n-C4:0ACP) + Nicotinamide adenine dinucleotide | cytosol | 2.3.1.- | - | -
3-oxoacyl-[acyl-carrier-protein] synthase (n-C6:0) | Butyryl-ACP (n-C4:0ACP) + H+ + Malonyl-[acyl-carrier protein] -> 3-Oxohexanoyl-[acyl-carrier protein] + Acyl carrier protein + CO2 | cytosol | 2.3.1.86 | fabF or WP_049865064.1 or WP_058795142.1 or WP_058798385.1 | -
3-oxoacyl-[acyl-carrier-protein] reductase (n-C6:0) | 3-Oxohexanoyl-[acyl-carrier protein] + H+ + Nicotinamide adenine dinucleotide phosphate - reduced <-> (R)-3-Hydroxyhexanoyl-[acyl-carrier protein] + Nicotinamide adenine dinucleotide phosphate | cytosol | 2.3.1.86 | fabG or WP_049866073.1 or WP_058798669.1 | -
3-hydroxyacyl-[acyl-carrier-protein] dehydratase (n-C6:0) | (R)-3-Hydroxyhexanoyl-[acyl-carrier protein] -> H2O + Trans-Hex-2-enoyl-[acyl-carrier protein] | cytosol | 4.2.1.59 | WP_049864164.1 or WP_054015673.1 | -
Enoyl-[acyl-carrier-protein] reductase (NADH) (n-C6:0) | H+ + Nicotinamide adenine dinucleotide - reduced + Trans-Hex-2-enoyl-[acyl-carrier protein] -> Hexanoyl-ACP (n-C6:0ACP) + Nicotinamide adenine dinucleotide | cytosol | 2.3.1.- | - | -
3-oxoacyl-[acyl-carrier-protein] synthase (n-C8:0) | H+ + Hexanoyl-ACP (n-C6:0ACP) + Malonyl-[acyl-carrier protein] -> 3-Oxooctanoyl-[acyl-carrier protein] + Acyl carrier protein + CO2 | cytosol | 2.3.1.86 | fabF or WP_049865064.1 or WP_058795142.1 or WP_058798385.1 | -
3-oxoacyl-[acyl-carrier-protein] reductase (n-C8:0) | 3-Oxooctanoyl-[acyl-carrier protein] + H+ + Nicotinamide adenine dinucleotide phosphate - reduced <-> (R)-3-Hydroxyoctanoyl-[acyl-carrier protein] + Nicotinamide adenine dinucleotide phosphate | cytosol | 2.3.1.86 | fabG or WP_049866073.1 or WP_058798669.1 | -
3-hydroxyacyl-[acyl-carrier-protein] dehydratase (n-C8:0) | (R)-3-Hydroxyoctanoyl-[acyl-carrier protein] -> H2O + Trans-Oct-2-enoyl-[acyl-carrier protein] | cytosol | 4.2.1.59 | WP_049864164.1 or WP_054015673.1 | -
Enoyl-[acyl-carrier-protein] reductase (NADH) (n-C8:0) | H+ + Nicotinamide adenine dinucleotide - reduced + Trans-Oct-2-enoyl-[acyl-carrier protein] -> Nicotinamide adenine dinucleotide + Octanoyl-ACP (n-C8:0ACP) | cytosol | 2.3.1.- | - | -
3-oxoacyl-[acyl-carrier-protein] synthase (n-C10:0) | H+ + Malonyl-[acyl-carrier protein] + Octanoyl-ACP (n-C8:0ACP) -> 3-Oxodecanoyl-[acyl-carrier protein] + Acyl carrier protein + CO2 | cytosol | 2.3.1.86 | fabF or WP_049865064.1 or WP_058795142.1 or WP_058798385.1 | -
3-oxoacyl-[acyl-carrier-protein] reductase (n-C10:0) | 3-Oxodecanoyl-[acyl-carrier protein] + H+ + Nicotinamide adenine dinucleotide phosphate - reduced <-> (R)-3-Hydroxydecanoyl-[acyl-carrier protein] + Nicotinamide adenine dinucleotide phosphate | cytosol | 2.3.1.86 | fabG or WP_049866073.1 or WP_058798669.1 | -
3-hydroxyacyl-[acyl-carrier-protein] dehydratase (n-C10:0) | (R)-3-Hydroxydecanoyl-[acyl-carrier protein] -> H2O + Trans-Dec-2-enoyl-[acyl-carrier protein] | cytosol | 4.2.1.59 | WP_049864164.1 or WP_054015673.1 | -
Trans-2-decenoyl-ACP isomerase | Trans-Dec-2-enoyl-[acyl-carrier protein] <-> Cis-dec-3-enoyl-[acyl-carrier protein] (n-C10:1) | cytosol | - | WP_049864164.1 | -
3-oxoacyl-[acyl-carrier-protein] synthase (n-C12:1) | Cis-dec-3-enoyl-[acyl-carrier protein] (n-C10:1) + H+ + Malonyl-[acyl-carrier protein] -> 3-oxo-cis-dodec-5-enoyl-[acyl-carrier protein] + Acyl carrier protein + CO2 | cytosol | 2.3.1.41 | WP_049865064.1 or WP_058795142.1 or WP_058798385.1 | -
3-oxoacyl-[acyl-carrier-protein] reductase (n-C12:1) | 3-oxo-cis-dodec-5-enoyl-[acyl-carrier protein] + H+ + Nicotinamide adenine dinucleotide phosphate - reduced -> (R)-3-hydroxy-cis-dodec-5-enoyl-[acyl-carrier protein] + Nicotinamide adenine dinucleotide phosphate | cytosol | 1.1.1.100 | fabG or WP_049866073.1 or WP_058798669.1 | -
3-hydroxyacyl-[acyl-carrier-protein] dehydratase (n-C12:1) | (R)-3-hydroxy-cis-dodec-5-enoyl-[acyl-carrier protein] -> H2O + Trans-3-cis-5-dodecenoyl-[acyl-carrier protein] | cytosol | 4.2.1.61 | WP_049864164.1 or WP_054015673.1 | -
Enoyl-[acyl-carrier-protein] reductase (NADH) (n-C12:1) | H+ + Nicotinamide adenine dinucleotide - reduced + Trans-3-cis-5-dodecenoyl-[acyl-carrier protein] -> Cis-dodec-5-enoyl-[acyl-carrier protein] (n-C12:1) + Nicotinamide adenine dinucleotide | cytosol | 1.3.1.9 | - | -
3-oxoacyl-[acyl-carrier-protein] synthase (n-C14:1) | Cis-dodec-5-enoyl-[acyl-carrier protein] (n-C12:1) + H+ + Malonyl-[acyl-carrier protein] -> 3-oxo-cis-myristol-7-eoyl-[acyl-carrier protein] + Acyl carrier protein + CO2 | cytosol | 2.3.1.41 | WP_049865064.1 or WP_058795142.1 or WP_058798385.1 | -
3-oxoacyl-[acyl-carrier-protein] reductase (n-C14:1) | 3-oxo-cis-myristol-7-eoyl-[acyl-carrier protein] + H+ + Nicotinamide adenine dinucleotide phosphate - reduced -> (R)-3-hydroxy-cis-myristol-7-eoyl-[acyl-carrier protein] + Nicotinamide adenine dinucleotide phosphate | cytosol | 1.1.1.100 | fabG or WP_049866073.1 or WP_058798669.1 | -
3-hydroxyacyl-[acyl-carrier-protein] dehydratase (n-C14:1) | (R)-3-hydroxy-cis-myristol-7-eoyl-[acyl-carrier protein] -> H2O + Trans-3-cis-7-myristoleoyl-[acyl-carrier protein] | cytosol | 4.2.1.61 | WP_049864164.1 or WP_054015673.1 | -
Enoyl-[acyl-carrier-protein] reductase (NADH) (n-C14:1) | H+ + Nicotinamide adenine dinucleotide - reduced + Trans-3-cis-7-myristoleoyl-[acyl-carrier protein] -> Nicotinamide adenine dinucleotide + Cis-tetradec-7-enoyl-[acyl-carrier protein] (n-C14:1) | cytosol | 1.3.1.9 | - | -
3-oxoacyl-[acyl-carrier-protein] synthase (n-C16:1) | H+ + Malonyl-[acyl-carrier protein] + Cis-tetradec-7-enoyl-[acyl-carrier protein] (n-C14:1) -> 3-oxo-cis-palm-9-eoyl-[acyl-carrier protein] + Acyl carrier protein + CO2 | cytosol | 2.3.1.41 | WP_049865064.1 or WP_058795142.1 or WP_058798385.1 | -
3-oxoacyl-[acyl-carrier-protein] reductase (n-C16:1) | 3-oxo-cis-palm-9-eoyl-[acyl-carrier protein] + H+ + Nicotinamide adenine dinucleotide phosphate - reduced -> (R)-3-hydroxy-cis-palm-9-eoyl-[acyl-carrier protein] + Nicotinamide adenine dinucleotide phosphate | cytosol | 1.1.1.100 | fabG or WP_049866073.1 or WP_058798669.1 | -
3-hydroxyacyl-[acyl-carrier-protein] dehydratase (n-C16:1) | (R)-3-hydroxy-cis-palm-9-eoyl-[acyl-carrier protein] -> H2O + Trans-3-cis-9-palmitoleoyl-[acyl-carrier protein] | cytosol | 4.2.1.61 | WP_049864164.1 or WP_054015673.1 | -
Enoyl-[acyl-carrier-protein] reductase (NADH) (n-C16:1) | H+ + Nicotinamide adenine dinucleotide - reduced + Trans-3-cis-9-palmitoleoyl-[acyl-carrier protein] -> Cis-hexadec-9-enoyl-[acyl-carrier protein] (n-C16:1) + Nicotinamide adenine dinucleotide | cytosol | 1.3.1.9 | - | -
3-oxoacyl-[acyl-carrier-protein] synthase (n-C18:1) | H+ + Cis-hexadec-9-enoyl-[acyl-carrier protein] (n-C16:1) + Malonyl-[acyl-carrier protein] -> 3-oxo-cis-vacc-11-enoyl-[acyl-carrier protein] + Acyl carrier protein + CO2 | cytosol | 2.3.1.179 | fabF or WP_049865064.1 or WP_058795142.1 or WP_058798385.1 | -
3-oxoacyl-[acyl-carrier-protein] reductase (n-C18:1) | 3-oxo-cis-vacc-11-enoyl-[acyl-carrier protein] + H+ + Nicotinamide adenine dinucleotide phosphate - reduced -> (R)-3-hydroxy-cis-vacc-11-enoyl-[acyl-carrier protein] + Nicotinamide adenine dinucleotide phosphate | cytosol | 1.1.1.100 | fabG or WP_049866073.1 or WP_058798669.1 | -
3-hydroxyacyl-[acyl-carrier-protein] dehydratase (n-C18:1) | (R)-3-hydroxy-cis-vacc-11-enoyl-[acyl-carrier protein] -> H2O + Trans-3-cis-11-vacceoyl-[acyl-carrier protein] | cytosol | 4.2.1.61 | WP_049864164.1 or WP_054015673.1 | -
Enoyl-[acyl-carrier-protein] reductase (NADH) (n-C18:1) | H+ + Nicotinamide adenine dinucleotide - reduced + Trans-3-cis-11-vacceoyl-[acyl-carrier protein] -> Nicotinamide adenine dinucleotide + Cis-octadec-11-enoyl-[acyl-carrier protein] (n-C18:1) | cytosol | 1.3.1.9 | - | -
Acyl-[acyl-carrier-protein] synthetase  (n-C14:1) | Acyl carrier protein + ATP + Tetradecenoate (n-C14:1) -> AMP + Diphosphate + Cis-tetradec-7-enoyl-[acyl-carrier protein] (n-C14:1) | cytosol | 6.2.1.20 | - | -
Acyl-[acyl-carrier-protein] synthetase  (n-C16:1) | Acyl carrier protein + ATP + Hexadecenoate (n-C16:1) -> AMP + Cis-hexadec-9-enoyl-[acyl-carrier protein] (n-C16:1) + Diphosphate | cytosol | - | - | -
Acyl-[acyl-carrier-protein] synthetase  (n-C18:1) | Acyl carrier protein + ATP + Octadecenoate (n-C18:1) -> AMP + Cis-octadec-11-enoyl-[acyl-carrier protein] (n-C18:1) + Diphosphate | cytosol | - | - | -
Acyl-[acyl-carrier-protein] synthetase  (n-C12:0) | Acyl carrier protein + ATP + Dodecanoate (n-C12:0) -> AMP + Dodecanoyl-ACP (n-C12:0ACP) + Diphosphate | cytosol | 6.2.1. | - | -
3-oxoacyl-[acyl-carrier-protein] synthase (n-C14:0) | Dodecanoyl-ACP (n-C12:0ACP) + H+ + Malonyl-[acyl-carrier protein] -> 3-Oxotetradecanoyl-[acyl-carrier protein] + Acyl carrier protein + CO2 | cytosol | 2.3.1.86 | fabF or WP_049865064.1 or WP_058795142.1 or WP_058798385.1 | -
3-oxoacyl-[acyl-carrier-protein] reductase (n-C14:0) | 3-Oxotetradecanoyl-[acyl-carrier protein] + H+ + Nicotinamide adenine dinucleotide phosphate - reduced <-> (R)-3-Hydroxytetradecanoyl-[acyl-carrier protein] + Nicotinamide adenine dinucleotide phosphate | cytosol | 2.3.1.86 | fabG or WP_049866073.1 or WP_058798669.1 | -
3-hydroxyacyl-[acyl-carrier-protein] dehydratase (n-C14:0) | (R)-3-Hydroxytetradecanoyl-[acyl-carrier protein] -> H2O + Trans-Tetradec-2-enoyl-[acyl-carrier protein] | cytosol | 4.2.1.59 | WP_049864164.1 or WP_054015673.1 | -
Enoyl-[acyl-carrier-protein] reductase (NADH) (n-C14:0) | H+ + Nicotinamide adenine dinucleotide - reduced + Trans-Tetradec-2-enoyl-[acyl-carrier protein] -> Myristoyl-ACP (n-C14:0ACP) + Nicotinamide adenine dinucleotide | cytosol | 2.3.1.- | - | -
3-oxoacyl-[acyl-carrier-protein] synthase (n-C16:0) | H+ + Malonyl-[acyl-carrier protein] + Myristoyl-ACP (n-C14:0ACP) -> 3-Oxohexadecanoyl-[acyl-carrier protein] + Acyl carrier protein + CO2 | cytosol | 2.3.1.86 | fabF or WP_049865064.1 or WP_058795142.1 or WP_058798385.1 | -
3-oxoacyl-[acyl-carrier-protein] reductase (n-C16:0) | 3-Oxohexadecanoyl-[acyl-carrier protein] + H+ + Nicotinamide adenine dinucleotide phosphate - reduced <-> R-3-hydroxypalmitoyl-[acyl-carrier protein] + Nicotinamide adenine dinucleotide phosphate | cytosol | 2.3.1.86 | fabG or WP_049866073.1 or WP_058798669.1 | -
3-hydroxyacyl-[acyl-carrier-protein] dehydratase (n-C16:0) | R-3-hydroxypalmitoyl-[acyl-carrier protein] -> H2O + Trans-Hexadec-2-enoyl-[acyl-carrier protein] | cytosol | 4.2.1.59 | WP_049864164.1 or WP_054015673.1 | -
Enoyl-[acyl-carrier-protein] reductase (NADH) (n-C16:0) | H+ + Nicotinamide adenine dinucleotide - reduced + Trans-Hexadec-2-enoyl-[acyl-carrier protein] -> Nicotinamide adenine dinucleotide + Palmitoyl-ACP (n-C16:0ACP) | cytosol | 1.3.1.9 | - | -
3-oxoacyl-[acyl-carrier-protein] synthase (n-C18:0) | H+ + Malonyl-[acyl-carrier protein] + Palmitoyl-ACP (n-C16:0ACP) -> 3-Oxooctadecanoyl-[acyl-carrier protein] + Acyl carrier protein + CO2 | cytosol | 2.3.1.41 | fabF or WP_049865064.1 or WP_058795142.1 or WP_058798385.1 | -
3-oxoacyl-[acyl-carrier-protein] reductase (n-C18:0) | 3-Oxooctadecanoyl-[acyl-carrier protein] + H+ + Nicotinamide adenine dinucleotide phosphate - reduced <-> (R)-3-Hydroxyoctadecanoyl-[acyl-carrier protein] + Nicotinamide adenine dinucleotide phosphate | cytosol | 1.1.1.100 | fabG or WP_049866073.1 or WP_058798669.1 | -
3-hydroxyacyl-[acyl-carrier-protein] dehydratase (n-C18:0) | (R)-3-Hydroxyoctadecanoyl-[acyl-carrier protein] -> H2O + Trans-octadec-2-enoyl-[acyl-carrier protein] | cytosol | 4.2.1.61 | WP_049864164.1 or WP_054015673.1 | -
Enoyl-[acyl-carrier-protein] reductase (NADH) (n-C18:0) | H+ + Nicotinamide adenine dinucleotide - reduced + Trans-octadec-2-enoyl-[acyl-carrier protein] -> Nicotinamide adenine dinucleotide + Octadecanoyl-ACP (n-C18:0ACP) | cytosol | 1.3.1.9 | - | -
Acyl-[acyl-carrier-protein] synthetase  (n-C10:0) | Acyl carrier protein + ATP + Decanoate (n-C10:0) -> AMP + Decanoyl-ACP (n-C10:0ACP) + Diphosphate | cytosol | 6.2.1.20 | - | -
3-oxoacyl-[acyl-carrier-protein] synthase (n-C12:0) | Decanoyl-ACP (n-C10:0ACP) + H+ + Malonyl-[acyl-carrier protein] -> 3-Oxododecanoyl-[acyl-carrier protein] + Acyl carrier protein + CO2 | cytosol | 2.3.1.86 | fabF or WP_049865064.1 or WP_058795142.1 or WP_058798385.1 | -
3-oxoacyl-[acyl-carrier-protein] reductase (n-C12:0) | 3-Oxododecanoyl-[acyl-carrier protein] + H+ + Nicotinamide adenine dinucleotide phosphate - reduced <-> (R)-3-Hydroxydodecanoyl-[acyl-carrier protein] + Nicotinamide adenine dinucleotide phosphate | cytosol | 2.3.1.86 | fabG or WP_049866073.1 or WP_058798669.1 | -
3-hydroxyacyl-[acyl-carrier-protein] dehydratase (n-C12:0) | (R)-3-Hydroxydodecanoyl-[acyl-carrier protein] -> H2O + Trans-Dodec-2-enoyl-[acyl-carrier protein] | cytosol | 4.2.1.59 | WP_049864164.1 or WP_054015673.1 | -
Enoyl-[acyl-carrier-protein] reductase (NADH) (n-C12:0) | H+ + Nicotinamide adenine dinucleotide - reduced + Trans-Dodec-2-enoyl-[acyl-carrier protein] -> Dodecanoyl-ACP (n-C12:0ACP) + Nicotinamide adenine dinucleotide | cytosol | 2.3.1.- | - | -
D-alanine-D-alanine ligase (reversible) | 2 D-Alanine + ATP <-> ADP + D-Alanyl-D-alanine + H+ + Phosphate | cytosol | 6.3.2.4 | WP_058796493.1 | -
UDP-N-acetylmuramoyl-L-alanyl-D-glutamyl-meso-2,6-diaminopimeloyl-D-alanyl-D-alanine synthetase | D-Alanyl-D-alanine + ATP + UDP-N-acetylmuramoyl-L-alanyl-D-gamma-glutamyl-meso-2,6-diaminopimelate -> ADP + H+ + Phosphate + UDP-N-acetylmuramoyl-L-alanyl-D-glutamyl-meso-2,6-diaminopimeloyl-D-alanyl-D-alanine | cytosol | 6.3.2.10 | WP_058796499.1 | -
Phospho-N-acetylmuramoyl-pentapeptide-transferase (meso-2,6-diaminopimelate) | Undecaprenyl phosphate + UDP-N-acetylmuramoyl-L-alanyl-D-glutamyl-meso-2,6-diaminopimeloyl-D-alanyl-D-alanine -> Undecaprenyl-diphospho-N-acetylmuramoyl-L-alanyl-D-glutamyl-meso-2,6-diaminopimeloyl-D-alanyl-D-alanine + UMP | cytosol | 2.7.8.13 | WP_058796498.1 | -
UDP-N-acetylglucosamine-N-acetylmuramyl-(pentapeptide)pyrophosphoryl-undecaprenol N-acetylglucosamine transferase | UDP-N-acetyl-D-glucosamine + Undecaprenyl-diphospho-N-acetylmuramoyl-L-alanyl-D-glutamyl-meso-2,6-diaminopimeloyl-D-alanyl-D-alanine -> H+ + Undecaprenyl-diphospho-N-acetylmuramoyl-(N-acetylglucosamine)-L-ala-D-glu-meso-2,6-diaminopimeloyl-D-ala-D-ala + UDP | cytosol | 2.4.1.227 | WP_058796495.1 or WP_058798644.1 | -
Fatty-acid-CoA ligase (decanoate transport via vectoral Co-A coupling) | ATP [cytosol] + Coenzyme A [cytosol] + Decanoate (n-C10:0) [periplasm] + H+ [periplasm] -> AMP [cytosol] + Decanoyl-CoA (n-C10:0CoA) [cytosol] + H+ [cytosol] + Diphosphate [cytosol] | several | - | WP_058795525.1 or WP_058798477.1 | -
Fatty-acid-CoA thioesterase (decanoate) | Decanoyl-CoA (n-C10:0CoA) + H2O -> Coenzyme A + Decanoate (n-C10:0) + H+ | cytosol | 3.1.2.2 | WP_049863776.1 | -
Fatty-acid-CoA ligase (dodecanoate transport via vectoral Co-A coupling) | ATP [cytosol] + Coenzyme A [cytosol] + Dodecanoate (n-C12:0) [periplasm] + H+ [periplasm] -> AMP [cytosol] + Dodecanoyl-CoA (n-C12:0CoA) [cytosol] + H+ [cytosol] + Diphosphate [cytosol] | several | - | WP_058795525.1 or WP_058798477.1 | -
Fatty-acid-CoA thioesterase (dodecanoate) | Dodecanoyl-CoA (n-C12:0CoA) + H2O -> Coenzyme A + Dodecanoate (n-C12:0) + H+ | cytosol | 3.1.2.2 | WP_049863776.1 | -
Fatty-acid-CoA ligase (tetradecanoate transport via vectoral Co-A coupling) | ATP [cytosol] + Coenzyme A [cytosol] + H+ [periplasm] + Tetradecanoate (n-C14:0) [periplasm] -> AMP [cytosol] + H+ [cytosol] + Diphosphate [cytosol] + Tetradecanoyl-CoA (n-C14:0CoA) [cytosol] | several | - | WP_058795525.1 or WP_058798477.1 | -
Fatty-acid-CoA thioesterase (tetradecanoate) | H2O + Tetradecanoyl-CoA (n-C14:0CoA) -> Coenzyme A + H+ + Tetradecanoate (n-C14:0) | cytosol | 3.1.2.2 | PRUB_RS12345 or WP_049863776.1 | -
Fatty-acid-CoA ligase (tetradecenoate transport via vectoral Co-A coupling) | ATP [cytosol] + Coenzyme A [cytosol] + H+ [periplasm] + Tetradecenoate (n-C14:1) [periplasm] -> AMP [cytosol] + H+ [cytosol] + Diphosphate [cytosol] + Tetradecenoyl-CoA (n-C14:1CoA) [cytosol] | several | - | WP_058795525.1 or WP_058798477.1 | -
Fatty-acid-CoA thioesterase (tetradecenoate) | H2O + Tetradecenoyl-CoA (n-C14:1CoA) -> Coenzyme A + H+ + Tetradecenoate (n-C14:1) | cytosol | - | WP_049863776.1 | -
Fatty-acid-CoA ligase (hexadecanoate transport via vectoral Co-A coupling) | ATP [cytosol] + Coenzyme A [cytosol] + H+ [periplasm] + Hexadecanoate (n-C16:0) [periplasm] -> AMP [cytosol] + H+ [cytosol] + Palmitoyl-CoA (n-C16:0CoA) [cytosol] + Diphosphate [cytosol] | several | - | WP_058795525.1 or WP_058798477.1 | -
Fatty-acid-CoA thioesterase (hexadecanoate) | H2O + Palmitoyl-CoA (n-C16:0CoA) -> Coenzyme A + H+ + Hexadecanoate (n-C16:0) | cytosol | 3.1.2.22 | PRUB_RS12345 or WP_049863776.1 | -
Fatty-acid-CoA ligase (hexadecenoate transport via vectoral Co-A coupling) | ATP [cytosol] + Coenzyme A [cytosol] + H+ [periplasm] + Hexadecenoate (n-C16:1) [periplasm] -> AMP [cytosol] + H+ [cytosol] + Hexadecenoyl-CoA (n-C16:1CoA) [cytosol] + Diphosphate [cytosol] | several | - | WP_058795525.1 or WP_058798477.1 | -
Fatty-acid-CoA thioesterase (hexadecenoate) | H2O + Hexadecenoyl-CoA (n-C16:1CoA) -> Coenzyme A + H+ + Hexadecenoate (n-C16:1) | cytosol | - | PRUB_RS12345 or WP_049863776.1 | -
Fatty-acid-CoA ligase (octadecanoate transport via vectoral Co-A coupling) | ATP [cytosol] + Coenzyme A [cytosol] + H+ [periplasm] + Octadecanoate (n-C18:0) [periplasm] -> AMP [cytosol] + H+ [cytosol] + Diphosphate [cytosol] + Stearoyl-CoA (n-C18:0CoA) [cytosol] | several | - | WP_058795525.1 or WP_058798477.1 | -
Fatty-acid-CoA thioesterase (octadecanoate) | H2O + Stearoyl-CoA (n-C18:0CoA) -> Coenzyme A + H+ + Octadecanoate (n-C18:0) | cytosol | 3.1.2.2 | WP_049863776.1 | -
Fatty-acid-CoA ligase (octadecenoate transport via vectoral Co-A coupling) | ATP [cytosol] + Coenzyme A [cytosol] + H+ [periplasm] + Octadecenoate (n-C18:1) [periplasm] -> AMP [cytosol] + H+ [cytosol] + Octadecenoyl-CoA (n-C18:1CoA) [cytosol] + Diphosphate [cytosol] | several | - | WP_058795525.1 or WP_058798477.1 | -
Fatty-acid-CoA thioesterase (octadecenoate) | H2O + Octadecenoyl-CoA (n-C18:1CoA) -> Coenzyme A + H+ + Octadecenoate (n-C18:1) | cytosol | - | WP_049863776.1 | -
Fatty-acid-CoA ligase (hexanoate transport via vectoral Co-A coupling) | ATP [cytosol] + Coenzyme A [cytosol] + H+ [periplasm] + Hexanoate (n-C6:0) [periplasm] -> AMP [cytosol] + H+ [cytosol] + Hexanoyl-CoA (n-C6:0CoA) [cytosol] + Diphosphate [cytosol] | several | - | WP_058795525.1 or WP_058798477.1 | -
Fatty-acid-CoA thioesterase (hexanoate) | H2O + Hexanoyl-CoA (n-C6:0CoA) -> Coenzyme A + H+ + Hexanoate (n-C6:0) | cytosol | - | WP_049863776.1 | -
Fatty-acid-CoA ligase (octanoate transport via vectoral Co-A coupling) | ATP [cytosol] + Coenzyme A [cytosol] + H+ [periplasm] + Octanoate (n-C8:0) [periplasm] -> AMP [cytosol] + H+ [cytosol] + Octanoyl-CoA (n-C8:0CoA) [cytosol] + Diphosphate [cytosol] | several | - | WP_058795525.1 or WP_058798477.1 | -
Fatty-acid-CoA thioesterase (octanoate) | H2O + Octanoyl-CoA (n-C8:0CoA) -> Coenzyme A + H+ + Octanoate (n-C8:0) | cytosol | - | WP_049863776.1 | -
Glucosamine-1-phosphate N-acetyltransferase | Acetyl-CoA + D-Glucosamine 1-phosphate -> N-Acetyl-D-glucosamine 1-phosphate + Coenzyme A + H+ | cytosol | 2.3.1.157 | WP_058796009.1 or WP_058796768.1 | -
UDP-N-acetylglucosamine diphosphorylase | N-Acetyl-D-glucosamine 1-phosphate + H+ + UTP -> Diphosphate + UDP-N-acetyl-D-glucosamine | cytosol | 2.7.7.23 | WP_058796009.1 or WP_058796768.1 | -
UDP-N-acetylglucosamine 1-carboxyvinyltransferase | Phosphoenolpyruvate + UDP-N-acetyl-D-glucosamine -> Phosphate + UDP-N-acetyl-3-O-(1-carboxyvinyl)-D-glucosamine | cytosol | 2.5.1.7 | WP_058797051.1 | -
UDP-N-acetylenolpyruvoylglucosamine reductase | H+ + Nicotinamide adenine dinucleotide phosphate - reduced + UDP-N-acetyl-3-O-(1-carboxyvinyl)-D-glucosamine -> Nicotinamide adenine dinucleotide phosphate + UDP-N-acetylmuramate | cytosol | 1.3.1.98 | WP_058796659.1 | -
UDP-N-acetylmuramoyl-L-alanine synthetase | L-Alanine + ATP + UDP-N-acetylmuramate -> ADP + H+ + Phosphate + UDP-N-acetylmuramoyl-L-alanine | cytosol | 6.3.2.8 | WP_082668964.1 | -
UDP-N-acetylmuramoyl-L-alanyl-D-glutamate synthetase | ATP + D-Glutamate + UDP-N-acetylmuramoyl-L-alanine -> ADP + H+ + Phosphate + UDP-N-acetylmuramoyl-L-alanyl-D-glutamate | cytosol | 6.3.2.9 | WP_058796497.1 | -
UDP-N-acetylmuramoyl-L-alanyl-D-glutamyl-meso-2,6-diaminopimelate synthetase | Meso-2,6-Diaminoheptanedioate + ATP + UDP-N-acetylmuramoyl-L-alanyl-D-glutamate -> ADP + H+ + Phosphate + UDP-N-acetylmuramoyl-L-alanyl-D-gamma-glutamyl-meso-2,6-diaminopimelate | cytosol | 6.3.2.13 | WP_058796500.1 | -
UTP-glucose-1-phosphate uridylyltransferase (irreversible) | D-Glucose 1-phosphate + H+ + UTP -> Diphosphate + UDPglucose | cytosol | 2.7.7.9 | WP_058796420.1 | -
UDPglucose 6-dehydrogenase | H2O + 2 Nicotinamide adenine dinucleotide + UDPglucose -> 3 H+ + 2 Nicotinamide adenine dinucleotide - reduced + UDP-D-glucuronate | cytosol | 1.1.1.22 | WP_058796469.1 | -
Glutamine-fructose-6-phosphate transaminase | D-Fructose 6-phosphate + L-Glutamine -> D-Glucosamine 6-phosphate + L-Glutamate | cytosol | 2.6.1.16 | WP_058796750.1 | -
Phosphoglucosamine mutase | D-Glucosamine 1-phosphate <-> D-Glucosamine 6-phosphate | cytosol | 5.4.2.10 | WP_058795019.1 or WP_058795328.1 or WP_058796152.1 or WP_058796452.1 | -
Glutamate racemase | D-Glutamate <-> L-Glutamate | cytosol | 5.1.1.3 | WP_058797009.1 | -
Myo-inositol 1-phosphatase | H2O + 1D-myo-Inositol 1-phosphate -> Myo-Inositol + Phosphate | cytosol | 3.1.3.25 | suhB | -
Phospholipase A (phosphatidylglycerol) | H2O + 0.02 Phosphatidylglycerol (Ecoli) -> H+ + 0.36 Hexadecanoate (n-C16:0) + 0.07 Hexadecenoate (n-C16:1) + 0.5 Octadecenoate (n-C18:1) + 0.02 Tetradecanoate (n-C14:0) + 0.05 Tetradecenoate (n-C14:1) + 0.02 Acyl-glycerophosphoglycerol (E.coli) | cytosol | - | WP_058796564.1 | -
Lysophospholipase L (acyl-glycerophosphoglycerol) | H2O + 0.02 Acyl-glycerophosphoglycerol (E.coli) -> Glycerophosphoglycerol + H+ + 0.36 Hexadecanoate (n-C16:0) + 0.07 Hexadecenoate (n-C16:1) + 0.5 Octadecenoate (n-C18:1) + 0.02 Tetradecanoate (n-C14:0) + 0.05 Tetradecenoate (n-C14:1) | cytosol | - | WP_058796445.1 | -
Phosphlipase A (phosphatidylethanolamine) | H2O + 0.02 Phosphatidylethanolamine (ecoli) -> H+ + 0.36 Hexadecanoate (n-C16:0) + 0.07 Hexadecenoate (n-C16:1) + 0.5 Octadecenoate (n-C18:1) + 0.02 Tetradecanoate (n-C14:0) + 0.05 Tetradecenoate (n-C14:1) + 0.02 Acyl-glycerophosphoethanolamine (E.coli) | cytosol | - | WP_058796564.1 | -
Lysophospholipase L (acyl-glycerophosphoethanolamine) | H2O + 0.02 Acyl-glycerophosphoethanolamine (E.coli) -> Sn-Glycero-3-phosphoethanolamine + H+ + 0.36 Hexadecanoate (n-C16:0) + 0.07 Hexadecenoate (n-C16:1) + 0.5 Octadecenoate (n-C18:1) + 0.02 Tetradecanoate (n-C14:0) + 0.05 Tetradecenoate (n-C14:1) | cytosol | - | WP_058796445.1 | -
DTDP-4-dehydrorhamnose reductase | DTDP-4-dehydro-6-deoxy-L-mannose + H+ + Nicotinamide adenine dinucleotide phosphate - reduced -> DTDP-L-rhamnose + Nicotinamide adenine dinucleotide phosphate | cytosol | 1.1.1.133 | WP_058796853.1 | -
Undecaprenyl-diphosphatase | H2O + Undecaprenyl diphosphate -> H+ + Phosphate + Undecaprenyl phosphate | cytosol | - | PRUB_RS02175 | -
Undecaprenyl phosphate 4-amino-4-deoxy L-arabinose synthase | Undecaprenyl phosphate + Uridine 5''-diphospho-{beta}-4-deoxy-4-amino-L-arabinose -> Undecaprenyl phosphate-4-amino-4-deoxy-L-arabinose + UDP | cytosol | - | WP_082669082.1 | -
Undecaprenyl-diphosphatase (periplasm) | H2O + Undecaprenyl diphosphate -> H+ + Phosphate + Undecaprenyl phosphate | extracellular space | - | PRUB_RS02175 | -
GDP-mannose phyrophosphatase | GDP-D-mannose + H2O -> GMP + 2 H+ + D-Mannose 1-phosphate | cytosol | 3.6.1.21 | - | -
Mannose-1-phosphate guanylyltransferase (GDP) | GDP + H+ + D-Mannose 1-phosphate -> GDP-D-mannose + Phosphate | cytosol | 2.7.7.22 | WP_058796453.1 or WP_058797726.1 | -